Organism: Alternaria alternata. Proteins placed by automatic annotation (unreviewed entries).

Sub-pathway: (S)-malate from isocitrate
Step 2 of 2: malate synthase (EC 2.3.3.9). Genes: CC77DRAFT_1056777 (A0A177E0L9)
  glyoxylate + acetyl-CoA + H2O = (S)-malate + CoA + H(+) [RHEA:18181]

Pathway: glyoxylate cycle (carbohydrate metabolism) in Alternaria alternata.
